Gemmobacter-aquarius (paromita98/RECONSTRUCTION-OF-GENOME-SCALE-METABOLIC-MODEL): pyruvate fermentation to (S)-acetoin
Organism: Paragemmobacter aquarius
8 reactions and 1 gene.

1. Acetoin:NAD+ oxidoreductase, EC 1.1.1.304
   NAD + ACTN <-> H+ + NADH + DTYL  (cytosol)

2. pyruvate:pyruvate acetaldehydetransferase (decarboxylating), EC 2.2.1.6, 4.1.3.18
   H+ + 2 Pyruvate -> CO2 + ALCTT  (cytosol)
   Genes: NZ_CP028918_1_1939877_1941601

3. 2-Acetolactate pyruvate-lyase (carboxylating), EC 2.2.1.6, 4.1.3.18
   ALCTT + TPP <-> Pyruvate + 2-Hydroxyethyl-ThPP  (cytosol)
   Genes: NZ_CP028918_1_1939877_1941601

4. pyruvate:thiamin diphosphate acetaldehydetransferase (decarboxylating), EC 2.2.1.6, 4.1.3.18
   H+ + Pyruvate + TPP -> CO2 + 2-Hydroxyethyl-ThPP  (cytosol)
   Genes: NZ_CP028918_1_1939877_1941601

5. (S)-2-Aceto-2-hydroxybutanoate pyruvate-lyase (carboxylating), EC 2.2.1.6, 4.1.3.18
   2-Hydroxyethyl-ThPP + 2-Oxobutyrate <-> TPP + 2-Aceto-2-hydroxybutanoate  (cytosol)
   Genes: NZ_CP028918_1_1939877_1941601

6. (S)-2-Acetolactate pyruvate-lyase (carboxylating), EC 2.2.1.6, 4.1.3.18
   TPP + (2S)-2-hydroxy-2-methyl-3-oxobutanoate <-> Pyruvate + 2-Hydroxyethyl-ThPP  (cytosol)
   Genes: NZ_CP028918_1_1939877_1941601

7. pyruvate:2-oxobutanoate acetaldehydetransferase (decarboxylating), EC 2.2.1.6, 4.1.3.18
   H+ + Pyruvate + 2-Oxobutyrate -> CO2 + 2-Aceto-2-hydroxybutanoate  (cytosol)
   Genes: NZ_CP028918_1_1939877_1941601

8. pyruvate:pyruvate acetaldehydetransferase (decarboxylating), EC 2.2.1.6, 4.1.3.18
   H+ + 2 Pyruvate -> CO2 + (2S)-2-hydroxy-2-methyl-3-oxobutanoate  (cytosol)
   Genes: NZ_CP028918_1_1939877_1941601